MapMan bin: Lipid metabolism > lipid degradation > sphingolipid degradation > ceramidase activities
Species: Populus trichocarpa
Database: MapMan bin assignment (PLAZA 5.0)
Identifier: 5.7.5.2
Parent bin: Lipid metabolism > lipid degradation > sphingolipid degradation
Child terms with annotated genes: Lipid metabolism > lipid degradation > sphingolipid degradation > ceramidase activities > neutral ceramidase (NCER) (4); Lipid metabolism > lipid degradation > sphingolipid degradation > ceramidase activities > alkaline ceramidase (ACER) (4); Lipid metabolism > lipid degradation > sphingolipid degradation > ceramidase activities > alkaline ceramidase (TOD1) (1)

Lipid metabolism > lipid degradation > sphingolipid degradation > ceramidase activities > neutral ceramidase (NCER) (4):
LOC7468593 LOC7478556 LOC7487445 LOC7496882

Lipid metabolism > lipid degradation > sphingolipid degradation > ceramidase activities > alkaline ceramidase (ACER) (4):
LOC7495849, LOC18097315, LOC112326086, LOC18107080

Lipid metabolism > lipid degradation > sphingolipid degradation > ceramidase activities > alkaline ceramidase (TOD1) (1):
- LOC7493401 (probable hexosyltransferase MUCI70)
